Cofactor and Prosthetic Group Biosynthesis in Oligotropha carboxidovorans OM5
Subsystem of EMBL GEMs Oligotropha carboxidovorans OM5, a genome-scale metabolic model of Oligotropha carboxidovorans OM5. It holds 128 reactions and 110 genes.
The model file names no subsystems; reactions are grouped by the subsystem or pathway that their identifiers have in BiGG, VMH, KEGG or MetaCyc, so a group may be only a fragment of its pathway.

1. 4-aminobenzoate synthase, EC 4.1.3.38
   4-amino-4-deoxychorismate -> 4-Aminobenzoate + H+ + Pyruvate  (cytosol)
   Genes: WP_012562379.1 or WP_012563504.1

2. Dihydropteroate synthase, EC 2.5.1.15
   4-Aminobenzoate + 6-hydroxymethyl-dihydropterin pyrophosphate -> Dihydropteroate + Diphosphate  (cytosol)
   Genes: WP_012563779.1

3. Dihydrofolate synthase, EC 6.3.2.17
   ATP + Dihydropteroate + L-Glutamate -> ADP + 7,8-Dihydrofolate + H+ + Phosphate  (cytosol)
   Genes: WP_012561656.1 or WP_012563779.1

4. Dihydrofolate reductase, EC 1.5.1.3
   7,8-Dihydrofolate + H+ + NADPH <-> NADP+ + 5,6,7,8-Tetrahydrofolate  (cytosol)
   Genes: WP_012562438.1

5. 1-deoxy-D-xylulose 5-phosphate synthase, EC 2.2.1.7
   Glyceraldehyde 3-phosphate + H+ + Pyruvate -> CO2 + 1-deoxy-D-xylulose 5-phosphate  (cytosol)

6. 1-deoxy-D-xylulose reductoisomerase, EC 1.1.1.267
   1-deoxy-D-xylulose 5-phosphate + H+ + NADPH -> 2-C-methyl-D-erythritol 4-phosphate + NADP+  (cytosol)
   Genes: WP_081434671.1

7. 2-C-methyl-D-erythritol 4-phosphate cytidylyltransferase, EC 2.7.7.60
   2-C-methyl-D-erythritol 4-phosphate + CTP + H+ -> 4-(cytidine 5'-diphospho)-2-C-methyl-D-erythritol + Diphosphate  (cytosol)

8. 4-(cytidine 5'-diphospho)-2-C-methyl-D-erythritol kinase, EC 2.7.1.148
   4-(cytidine 5'-diphospho)-2-C-methyl-D-erythritol + ATP -> 2-phospho-4-(cytidine 5'-diphospho)-2-C-methyl-D-erythritol + ADP + H+  (cytosol)
   Genes: WP_013912935.1

9. 2-C-methyl-D-erythritol 2,4-cyclodiphosphate synthase, EC 4.6.1.12
   2-phospho-4-(cytidine 5'-diphospho)-2-C-methyl-D-erythritol -> 2-C-methyl-D-erythritol 2,4-cyclodiphosphate + CMP  (cytosol)
   Genes: WP_013913118.1

10. 2C-methyl-D-erythritol 2,4 cyclodiphosphate dehydratase
   2-C-methyl-D-erythritol 2,4-cyclodiphosphate + NADH -> 1-hydroxy-2-methyl-2-(E)-butenyl 4-diphosphate + H2O + NAD+  (cytosol)
   Genes: WP_012561301.1

11. 1-hydroxy-2-methyl-2-(E)-butenyl 4-diphosphate reductase (dmpp), EC 1.17.1.2
   H+ + 1-hydroxy-2-methyl-2-(E)-butenyl 4-diphosphate + NADH -> Dimethylallyl diphosphate + H2O + NAD+  (cytosol)
   Genes: WP_012561648.1 or WP_012563804.1

12. Dimethylallyltranstransferase, EC 2.5.1.1
   Dimethylallyl diphosphate + Isopentenyl diphosphate -> Geranyl diphosphate + Diphosphate  (cytosol)
   Genes: WP_012561298.1 or WP_012564092.1

13. Geranyltranstransferase, EC 2.5.1.10
   Geranyl diphosphate + Isopentenyl diphosphate -> Farnesyl diphosphate + Diphosphate  (cytosol)
   Genes: WP_012561298.1 or WP_012563810.1 or WP_012564092.1

14. Heme O synthase, EC 2.5.1.-
   Farnesyl diphosphate + H2O + Protoheme -> Heme O + Diphosphate  (cytosol)
   Genes: WP_012561860.1

15. Octaprenyl pyrophosphate synthase, EC 2.5.1.90
   Farnesyl diphosphate + 5 Isopentenyl diphosphate -> All-trans-Octaprenyl diphosphate + 5 Diphosphate  (cytosol)
   Genes: WP_012564092.1

16. 1,4-dihydroxy-2-naphthoate octaprenyltransferase
   1,4-Dihydroxy-2-naphthoate + All-trans-Octaprenyl diphosphate -> 2-Demethylmenaquinone 8 + CO2 + H+ + Diphosphate  (cytosol)

17. S-adenosylmethione:2-demethylmenaquinone methyltransferase
   2-Demethylmenaquinone 8 + S-Adenosyl-L-methionine -> S-Adenosyl-L-homocysteine + H+ + Menaquinone 8  (cytosol)
   Genes: WP_012561667.1

18. L-aspartate oxidase
   L-Aspartate + Menaquinone 8 -> H+ + Iminoaspartate + Menaquinol 8  (cytosol)
   Genes: WP_012564077.1

19. Quinolinate synthase, EC 2.5.1.72
   Dihydroxyacetone phosphate + Iminoaspartate -> 2 H2O + Phosphate + Quinolinate  (cytosol)
   Genes: WP_012564075.1

20. Nicotinate-nucleotide diphosphorylase (carboxylating), EC 2.4.2.19
   2 H+ + 5-Phospho-alpha-D-ribose 1-diphosphate + Quinolinate -> CO2 + Nicotinate D-ribonucleotide + Diphosphate  (cytosol)
   Genes: WP_013912938.1

21. Hydroxybenzoate octaprenyltransferase, EC 2.5.1.39
   4-Hydroxybenzoate + All-trans-Octaprenyl diphosphate -> 3-Octaprenyl-4-hydroxybenzoate + Diphosphate  (cytosol)
   Genes: WP_012564388.1

22. Octaprenyl-hydroxybenzoate decarboxylase, EC 4.1.1.98
   3-Octaprenyl-4-hydroxybenzoate + H+ -> 2-Octaprenylphenol + CO2  (cytosol)
   Genes: WP_012562200.1 or WP_013913138.1 or (WP_012562200.1 and WP_013913138.1)

23. 2-Octaprenylphenol hydroxylase
   2-Octaprenylphenol + 0.5 O2 -> 2-Octaprenyl-6-hydroxyphenol  (cytosol)
   Genes: WP_013912700.1

24. Undecaprenyl diphosphate synthase, EC 2.5.1, 2.5.1.31, 2.5.1.
   Farnesyl diphosphate + 8 Isopentenyl diphosphate -> 8 Diphosphate + Undecaprenyl diphosphate  (cytosol)
   Genes: WP_012563107.1

25. 1-hydroxy-2-methyl-2-(E)-butenyl 4-diphosphate reductase (ipdp), EC 1.17.1.2
   H+ + 1-hydroxy-2-methyl-2-(E)-butenyl 4-diphosphate + NADH -> H2O + Isopentenyl diphosphate + NAD+  (cytosol)
   Genes: WP_012561648.1 or WP_012563804.1

26. Pyridoxine 5'-phosphate synthase
   1-deoxy-D-xylulose 5-phosphate + NAD+ + O-Phospho-4-hydroxy-L-threonine -> CO2 + H+ + 2 H2O + NADH + Pyridoxine 5'-phosphate + Phosphate  (cytosol)
   Genes: WP_012562991.1 and WP_012563496.1

27. Pyridoxine 5'-phosphate oxidase, EC 1.4.3.5
   O2 + Pyridoxine 5'-phosphate -> Hydrogen peroxide + Pyridoxal 5'-phosphate  (cytosol)
   Genes: WP_012564045.1

28. D-alanine transaminase
   D-Alanine + Pyridoxal 5'-phosphate -> Pyridoxamine 5'-phosphate + Pyruvate  (cytosol)
   Genes: WP_012563012.1

29. Hypothetical enyme, EC 3.1.3.74
   H2O + Pyridoxamine 5'-phosphate -> Phosphate + Pyridoxamine  (cytosol)

30. Pyridoxamine 5'-phosphate oxidase, EC 1.4.3.5
   H2O + O2 + Pyridoxamine 5'-phosphate -> Hydrogen peroxide + Ammonium + Pyridoxal 5'-phosphate  (cytosol)
   Genes: WP_012564045.1

31. Alanine transaminase
   L-Alanine + Pyridoxal 5'-phosphate -> Pyridoxamine 5'-phosphate + Pyruvate  (cytosol)
   Genes: WP_012563012.1

32. Pyridoxal 5-phosphate phosphatase, EC 3.1.3.74
   H2O + Pyridoxal 5'-phosphate -> Phosphate + Pyridoxal  (cytosol)
   Genes: WP_012562230.1

33. Pyridoxal kinase, EC 2.7.1.35
   ATP + Pyridoxal -> ADP + H+ + Pyridoxal 5'-phosphate  (cytosol)

34. Thiazole phosphate synthesis
   ATP + L-Cysteine + 1-deoxy-D-xylulose 5-phosphate + L-Tyrosine -> 4-Methyl-5-(2-phosphoethyl)-thiazole + L-Alanine + AMP + CO2 + H+ + H2O + Diphosphate + 4-Hydroxy-benzyl alcohol  (cytosol)
   Genes: WP_012563018.1 or WP_012564164.1

35. Thiamine-phosphate diphosphorylase, EC 2.5.1.3
   2-Methyl-4-amino-5-hydroxymethylpyrimidine diphosphate + 4-Methyl-5-(2-phosphoethyl)-thiazole + H+ -> Diphosphate + Thiamin monophosphate  (cytosol)
   Genes: WP_012564165.1

36. Thiamine-phosphate kinase, EC 2.7.4.16
   ATP + Thiamin monophosphate -> ADP + Thiamine diphosphate  (cytosol)
   Genes: WP_012563018.1

37. Thiazole phosphate synthesis
   ATP + Dehydroglycine + 1-deoxy-D-xylulose 5-phosphate + H+ + IscS with bound sulfur + NADPH -> 4-Methyl-5-(2-phosphoethyl)-thiazole + AMP + CO2 + 2 H2O + IscS sulfur acceptor protein + NADP+ + Diphosphate  (cytosol)
   Genes: WP_012561669.1 and WP_012563145.1 and WP_012564163.1 and WP_012564444.1

38. ISC Cysteine desulfuration
   L-Cysteine + IscS sulfur acceptor protein -> L-Alanine + IscS with bound sulfur  (cytosol)
   Genes: WP_012563145.1

39. MoaD sulfuration (nadh, assumed)
   IscS with bound sulfur + MoaD Protein with bound AMP + NADH -> AMP + IscS sulfur acceptor protein + MoaD Protein with thiocarboxylate + NAD+  (cytosol)

40. Molybdopterin synthase
   Cyclic pyranopterin monophosphate + Cu2+ + 2 MoaD Protein with thiocarboxylate -> 5 H+ + 2 MoaD Protein with carboxylate + Molybdopterin  (cytosol)
   Genes: WP_012564340.1 and WP_012564341.1

41. Molybdopterin synthase sulfurylase
   ATP + H+ + MoaD Protein with carboxylate -> MoaD Protein with bound AMP + Diphosphate  (cytosol)

42. Molybdopterin adenylyltransferase, EC 2.7.7.75
   ATP + H+ + Molybdopterin -> Adenylated molybdopterin + Diphosphate  (cytosol)
   Genes: WP_012562214.1 or WP_012564110.1

43. Bis-molybdenum cofactor synthase
   Molybdenum cofactor + Adenylated molybdopterin -> AMP + Bis-molybdenum cofactor + Cu2+  (cytosol)
   Genes: WP_012563446.1 or WP_012563850.1 or WP_013912987.1

44. Bis-molybdopterin guanine dinucleotide synthase (single GDP)
   Bis-molybdenum cofactor + GTP + H+ -> Bis-molybdopterin mono-guanine dinucleotide + Diphosphate  (cytosol)
   Genes: WP_013912988.1 or (WP_012563851.1 and WP_013912988.1)

45. Bis-molybdopterin guanine dinucleotide synthase
   Bis-molybdopterin mono-guanine dinucleotide + GTP + H+ -> Bis-molybdopterin guanine dinucleotide + Diphosphate  (cytosol)
   Genes: WP_013912988.1 or (WP_012563851.1 and WP_013912988.1)

46. Molybdenum cofactor synthase
   2 H+ + Molybdate + Adenylated molybdopterin -> AMP + Cu2+ + H2O + Molybdenum cofactor  (cytosol)
   Genes: WP_012563446.1 or WP_012563850.1 or WP_013912987.1

47. S-adenosylmethione:2-demthylmenaquinole methyltransferase (menaquinone 8), EC 2.1.1.163
   2-Demethylmenaquinol 8 + S-Adenosyl-L-methionine -> S-Adenosyl-L-homocysteine + H+ + Menaquinol 8  (cytosol)
   Genes: WP_012561667.1 or WP_012562505.1

48. 4-amino-2-methyl-5-phosphomethylpyrimidine synthetase
   5-amino-1-(5-phospho-D-ribosyl)imidazole + H2O -> 4-Amino-2-methyl-5-phosphomethylpyrimidine + 2 Formate + 4 H+  (cytosol)
   Genes: WP_012564167.1

49. Phosphomethylpyrimidine kinase, EC 2.7.4.7
   4-Amino-2-methyl-5-phosphomethylpyrimidine + ATP -> 2-Methyl-4-amino-5-hydroxymethylpyrimidine diphosphate + ADP  (cytosol)
   Genes: WP_012562504.1

50. 4-amino-2-methyl-5-phosphomethylpyrimidine synthetase
   5-amino-1-(5-phospho-D-ribosyl)imidazole + H2O + NAD+ -> 4-Amino-2-methyl-5-phosphomethylpyrimidine + 2 Formate + 3 H+ + NADH  (cytosol)
   Genes: WP_012564167.1

51. L-aspartate oxidase
   L-Aspartate + Ubiquinone-8 -> H+ + Iminoaspartate + Ubiquinol-8  (cytosol)
   Genes: WP_012564077.1

52. L-aspartate oxidase, EC 1.5.99
   L-Aspartate + Fumarate -> H+ + Iminoaspartate + Succinate  (cytosol)
   Genes: WP_012564077.1

53. L-aspartate oxidase, EC 1.4.3.16
   L-Aspartate + O2 -> H+ + Hydrogen peroxide + Iminoaspartate  (cytosol)
   Genes: WP_012564077.1

54. Biotin synthase (ala-L producing)
   L-Cysteine + Dethiobiotin -> L-Alanine + Biotin + 2 H+  (cytosol)
   Genes: WP_012561879.1

55. Biotin synthase, EC 2.8.1.6
   Dethiobiotin + 2 Sulfur <-> Biotin + Hydrogen sulfide  (cytosol)

56. Biotin synthase, EC 2.8.1.6
   S-Adenosyl-L-methionine + Dethiobiotin + Sulfur -> Biotin + 5'-Deoxyadenosine + H+ + L-Methionine  (cytosol)
   Genes: WP_012561879.1

57. 5'-deoxyadenosine nuclosidase
   5'-Deoxyadenosine + H2O -> 5'-deoxyribose + Adenine  (cytosol)

58. Cyclic pyranopterin monophosphate synthase, EC 4.1.99.18
   GTP + H2O -> Cyclic pyranopterin monophosphate + Diphosphate  (cytosol)

59. 3,4-Dihydroxy-2-butanone-4-phosphate synthase, EC 4.1.99.12
   D-Ribulose 5-phosphate -> 3,4-dihydroxy-2-butanone 4-phosphate + Formate + H+  (cytosol)
   Genes: WP_012564056.1

60. Riboflavin synthase, EC 2.5.1.78
   4-(1-D-Ribitylamino)-5-aminouracil + 3,4-dihydroxy-2-butanone 4-phosphate -> 6,7-Dimethyl-8-(1-D-ribityl)lumazine + 2 H2O + Phosphate  (cytosol)
   Genes: WP_012563015.1 and WP_012563016.1

61. Riboflavin synthase, EC 2.5.1.9
   2 6,7-Dimethyl-8-(1-D-ribityl)lumazine -> 4-(1-D-Ribitylamino)-5-aminouracil + Riboflavin  (cytosol)
   Genes: WP_012563015.1 or WP_012563016.1 or (WP_012563015.1 and WP_012563016.1)

62. Riboflavin kinase, EC 2.7.1.26
   ATP + Riboflavin -> ADP + FMN + H+  (cytosol)
   Genes: WP_012564362.1 or WP_013913750.1

63. FMN adenylyltransferase, EC 2.7.7.2
   ATP + FMN + H+ -> FAD + Diphosphate  (cytosol)
   Genes: WP_012564362.1

64. FMN reductase, EC 1.5.1.42
   FMN + H+ + NADH -> Reduced FMN + NAD+  (cytosol)
   Genes: WP_012561321.1

65. 1,4-dihydroxy-2-napthoyl-CoA synthase
   H+ + O-Succinylbenzoyl-CoA -> 1,4-dihydroxy-2-napthoyl-CoA + H2O  (cytosol)

66. 1,4-dihydroxy-2-napthoyl-CoA thioesterase
   1,4-dihydroxy-2-napthoyl-CoA + H2O -> CoA + 1,4-Dihydroxy-2-naphthoate + H+  (cytosol)
   Genes: WP_012564427.1

67. Erythrose 4-phosphate dehydrogenase, EC 1.2.1.72
   D-Erythrose 4-phosphate + H2O + NAD+ <-> 4-Phospho-D-erythronate + 2 H+ + NADH  (cytosol)
   Genes: WP_012564441.1

68. Erythronate 4-phosphate (4per) dehydrogenase, EC 1.1.1.290
   4-Phospho-D-erythronate + NAD+ <-> H+ + NADH + 2-Oxo-3-hydroxy-4-phosphobutanoate  (cytosol)

69. O-Phospho-4-hydroxy-L-threonine:2-oxoglutarate aminotransferase, EC 2.6.1.52
   L-Glutamate + 2-Oxo-3-hydroxy-4-phosphobutanoate <-> 2-Oxoglutarate + O-Phospho-4-hydroxy-L-threonine  (cytosol)

70. 4-Hydroxy-L-threonine synthase, EC 4.2.3.1
   H2O + O-Phospho-4-hydroxy-L-threonine -> 4-Hydroxy-L-threonine + Phosphate  (cytosol)
   Genes: WP_012561866.1

71. 4-Hydroxy-L-threonine kinase, EC 2.7.1
   4-Hydroxy-L-threonine + ATP -> ADP + H+ + O-Phospho-4-hydroxy-L-threonine  (cytosol)

72. GDP diphosphokinase, EC 2.7.6.5
   ATP + GDP -> AMP + H+ + Guanosine 3',5'-bis(diphosphate)  (cytosol)
   Genes: WP_013913180.1

73. Guanosine-3',5'-bis(diphosphate) 3'-diphosphatase, EC 3.1.7.2
   H2O + Guanosine 3',5'-bis(diphosphate) -> GDP + Diphosphate  (cytosol)
   Genes: WP_012563244.1

74. Gamma-glutamylcysteine synthetase, EC 6.3.2.2
   ATP + L-Cysteine + L-Glutamate -> ADP + Gamma-L-Glutamyl-L-cysteine + H+ + Phosphate  (cytosol)

75. Glutathione synthetase, EC 6.3.2.3
   ATP + Gamma-L-Glutamyl-L-cysteine + Glycine -> ADP + Reduced glutathione + H+ + Phosphate  (cytosol)
   Genes: WP_012561584.1

76. Formaldehyde glutathione ligase (spontaneous), EC 4.4.1.22
   Formaldehyde + Reduced glutathione <-> Hydroxymethylglutathione  (cytosol)
   Genes: none (spontaneous)

77. Formaldehyde dehydrogenase, EC 1.1.1, 1.1.1.284
   Hydroxymethylglutathione + NAD+ <-> S-Formylglutathione + H+ + NADH  (cytosol)
   Genes: WP_012562889.1

78. S-Formylglutathione hydralase, EC 3.1.2.12
   S-Formylglutathione + H2O -> Formate + Reduced glutathione + H+  (cytosol)

79. Glutathione oxidoreductase, EC 1.8.1.7
   Oxidized glutathione + H+ + NADPH <-> 2 Reduced glutathione + NADP+  (cytosol)
   Genes: WP_013913022.1

80. Glutathione hydralase (periplasmic), EC 3.4.19, 3.4.19.13
   Reduced glutathione + H2O -> Cys-Gly + L-Glutamate  (periplasm)
   Genes: WP_013912730.1

81. GTP cyclohydrolase I, EC 3.5.4.16
   GTP + H2O -> 2-Amino-4-hydroxy-6-(erythro-1,2,3-trihydroxypropyl)dihydropteridine triphosphate + Formate + H+  (cytosol)
   Genes: WP_012561434.1 or WP_012562784.1 or WP_012563432.1

82. Dihydroneopterin triphosphate pyrophosphatase, EC 3.6.1.67
   2-Amino-4-hydroxy-6-(erythro-1,2,3-trihydroxypropyl)dihydropteridine triphosphate + H2O -> Dihydroneopterin monophosphate + H+ + Diphosphate  (cytosol)
   Genes: WP_012561269.1 or WP_012561772.1 or WP_012563153.1 or WP_012564062.1 or WP_012564844.1 or WP_013912894.1 or WP_013913461.1

83. Dihydroneopterin monophosphate dephosphorylase, EC 3.6.1.-
   Dihydroneopterin monophosphate + H2O -> Dihydroneopterin + Phosphate  (cytosol)
   Genes: WP_012561772.1 or WP_012563153.1 or WP_012564062.1 or WP_012564844.1 or WP_013912894.1 or WP_013913461.1

84. Dihydroneopterin aldolase reversible, EC 4.1.2.25
   Dihydroneopterin <-> 6-hydroxymethyl dihydropterin + Glycolaldehyde  (cytosol)
   Genes: WP_012563780.1

85. 6-hydroxymethyl-dihydropterin pyrophosphokinase, EC 2.7.6.3
   6-hydroxymethyl dihydropterin + ATP -> 6-hydroxymethyl-dihydropterin pyrophosphate + AMP + H+  (cytosol)
   Genes: WP_012563781.1

86. GTP cyclohydrolase II (25drapp), EC 3.5.4.25
   GTP + 3 H2O -> 2,5-Diamino-6-(ribosylamino)-4-(3H)-pyrimidinone 5'-phosphate + Formate + 2 H+ + Diphosphate  (cytosol)
   Genes: WP_012564056.1

87. Diaminohydroxyphosphoribosylaminopryrimidine deaminase (25drapp), EC 3.5.4.26
   2,5-Diamino-6-(ribosylamino)-4-(3H)-pyrimidinone 5'-phosphate + H+ + H2O -> 5-Amino-6-(5'-phosphoribosylamino)uracil + Ammonium  (cytosol)
   Genes: WP_013913174.1

88. 5-amino-6-(5-phosphoribosylamino)uracil reductase, EC 1.1.1.193
   5-Amino-6-(5'-phosphoribosylamino)uracil + H+ + NADPH -> 5-Amino-6-(5'-phosphoribitylamino)uracil + NADP+  (cytosol)
   Genes: WP_013913174.1

89. Pyrimidine phosphatase, EC 3.1.3.-
   5-Amino-6-(5'-phosphoribitylamino)uracil + H2O -> 4-(1-D-Ribitylamino)-5-aminouracil + Phosphate  (cytosol)

90. GTP diphosphokinase, EC 2.7.6.5
   ATP + GTP -> AMP + Guanosine 3'-diphosphate 5'-triphosphate + H+  (cytosol)
   Genes: WP_013913180.1

91. Guanosine 3'-diphosphate 5'-triphosphate 3'-diphosphatase, EC 3.1.7.2
   Guanosine 3'-diphosphate 5'-triphosphate + H2O -> GTP + Diphosphate  (cytosol)
   Genes: WP_012563244.1

92. Hydroxymethylpyrimidine kinase (ATP), EC 2.7.1.49
   4-Amino-5-hydroxymethyl-2-methylpyrimidine + ATP -> 4-Amino-2-methyl-5-phosphomethylpyrimidine + ADP + H+  (cytosol)
   Genes: WP_012562504.1

93. Lipoyl(octanoyl) transferase
   H+ + Octanoyl-ACP (n-C8:0ACP) -> Acyl carrier protein + Octanoate (protein bound)  (cytosol)
   Genes: WP_012562897.1

94. Lipoate synthase
   [4Fe-4S] iron-sulfur cluster + 2 S-Adenosyl-L-methionine + H+ + NAD+ + Octanoate (protein bound) -> [2Fe-2S] iron-sulfur cluster + 2 5'-Deoxyadenosine + 2 Fe2+ + Lipoate (protein bound) + 2 L-Methionine + NADH  (cytosol)
   Genes: WP_012563233.1

95. Biotin synthase
   [2Fe-2S] iron-sulfur cluster + S-Adenosyl-L-methionine + Dethiobiotin -> [2Fe-1S] desulfurated iron-sulfur cluster + Biotin + 5'-Deoxyadenosine + H+ + L-Methionine  (cytosol)
   Genes: WP_012561879.1

96. SUF [2Fe-2S] regeneration
   [2Fe-1S] desulfurated iron-sulfur cluster + ATP + H2O + SufBCD scaffold complex + SufSE with bound sulfur -> ADP + 5 H+ + Phosphate + SufBCD with bound [2Fe-2S] cluster + SufSE sulfur acceptor complex  (cytosol)
   Genes: WP_012563146.1 and WP_012563147.1 and WP_012563149.1 and WP_012563770.1 and WP_041559648.1

97. SUF [2Fe-2S] Synthesis II
   ATP + FADH2 + 2 Fe2+ + H2O + SufBCD with bound [2Fe-2S] cluster + 2 SufSE with bound sulfur -> ADP + FAD + 7 H+ + Phosphate + SufBCD with two bound [2Fe-2S] clusters + 2 SufSE sulfur acceptor complex  (cytosol)

98. SUF [4Fe-4S] Reduction
   FADH2 + 2 H+ + SufBCD with two bound [2Fe-2S] clusters -> FAD + SufBCD with bound [4Fe-4S] cluster  (cytosol)
   Genes: WP_012563146.1 and WP_012563147.1 and WP_041559648.1

99. SUF [4Fe-4S] Transfer
   4 H+ + SufBCD with bound [4Fe-4S] cluster -> [4Fe-4S] iron-sulfur cluster + SufBCD scaffold complex  (cytosol)

100. SUF Cysteine desulfuration
   L-Cysteine + SufSE sulfur acceptor complex -> L-Alanine + SufSE with bound sulfur  (cytosol)
   Genes: WP_012563149.1 and WP_012563770.1

101. Ferrochelatase, EC 4.99.1.1
   Fe2+ + Protoporphyrin -> 2 H+ + Protoheme  (cytosol)
   Genes: WP_012562091.1

102. Sirohydrochlorin ferrochelatase, EC 4.99.1.4
   Fe2+ + Sirohydrochlorin -> 3 H+ + Siroheme  (cytosol)
   Genes: WP_012563969.1 or WP_012564517.1

103. 3-methyl-2-oxobutanoate hydroxymethyltransferase, EC 2.1.2.11
   3-Methyl-2-oxobutanoate + H2O + 5,10-Methylenetetrahydrofolate -> 2-Dehydropantoate + 5,6,7,8-Tetrahydrofolate  (cytosol)
   Genes: WP_012563527.1

104. 2-dehydropantoate 2-reductase, EC 1.1.1.169
   2-Dehydropantoate + H+ + NADPH -> NADP+ + (R)-Pantoate  (cytosol)
   Genes: WP_012562217.1 or WP_013912903.1

105. Pantothenate synthase, EC 6.3.2.1
   Beta-Alanine + ATP + (R)-Pantoate -> AMP + H+ + (R)-Pantothenate + Diphosphate  (cytosol)
   Genes: WP_012562914.1

106. Pantothenate kinase, EC 2.7.1.33
   ATP + (R)-Pantothenate -> D-4'-Phosphopantothenate + ADP + H+  (cytosol)
   Genes: WP_012561578.1

107. Phosphopantothenate-cysteine ligase, EC 6.3.2.5
   D-4'-Phosphopantothenate + CTP + L-Cysteine -> N-((R)-4-Phosphopantothenoyl)-L-cysteine + CMP + H+ + Diphosphate  (cytosol)
   Genes: WP_012561665.1

108. Phosphopantothenoylcysteine decarboxylase, EC 4.1.1.36
   N-((R)-4-Phosphopantothenoyl)-L-cysteine + H+ -> CO2 + Pantetheine 4'-phosphate  (cytosol)
   Genes: WP_012561665.1

109. Pantetheine-phosphate adenylyltransferase, EC 2.7.7.3
   ATP + H+ + Pantetheine 4'-phosphate -> Dephospho-CoA + Diphosphate  (cytosol)
   Genes: WP_012563370.1

110. Dephospho-CoA kinase, EC 2.7.1.24
   ATP + Dephospho-CoA -> ADP + CoA + H+  (cytosol)
   Genes: WP_012561564.1

111. NAD diphosphatase, EC 3.6.1.9
   H2O + NAD+ -> AMP + 2 H+ + NMN  (cytosol)
   Genes: WP_012564062.1 or WP_013913281.1

112. NAD kinase, EC 2.7.1.23
   ATP + NAD+ -> ADP + H+ + NADP+  (cytosol)
   Genes: WP_012562790.1

113. NAD synthase (nh3), EC 6.3.1.5
   ATP + Deamino-NAD+ + Ammonium -> AMP + H+ + NAD+ + Diphosphate  (cytosol)
   Genes: WP_012563660.1

114. Nmn hydrolysis, EC 3.1.3.5
   H2O + NMN -> Phosphate + N Ribosylnicotinamide C11H15N2O5  (extracellular space)
   Genes: WP_012564133.1

115. Nicotinamidase, EC 3.5.1.19
   H2O + Nicotinamide -> Nicotinate + Ammonium  (cytosol)
   Genes: WP_013912833.1

116. Tyrosine lyase, EC 4.1.99.19
   S-Adenosyl-L-methionine + NADPH + L-Tyrosine -> P-Cresol + 5'-Deoxyadenosine + Dehydroglycine + H+ + L-Methionine + NADP+  (cytosol)
   Genes: WP_012564164.1

117. Coproporphyrinogen oxidase (O2 required), EC 1.3.3.3
   Coproporphyrinogen III + 2 H+ + O2 -> 2 CO2 + 2 H2O + Protoporphyrinogen IX  (cytosol)
   Genes: WP_012564134.1

118. Protoporphyrinogen oxidase (aerobic), EC 1.3.3.4
   1.5 O2 + Protoporphyrinogen IX -> 3 H2O + Protoporphyrin  (cytosol)
   Genes: WP_012561561.1 or WP_012562823.1 or WP_013912881.1

119. Oxygen Independent coproporphyrinogen-III oxidase, EC 1.3.99.22
   2 S-Adenosyl-L-methionine + Coproporphyrinogen III -> 2 CO2 + 2 5'-Deoxyadenosine + 2 L-Methionine + Protoporphyrinogen IX  (cytosol)
   Genes: WP_012562205.1

120. Glutamate-1-semialdehyde aminotransferase, EC 5.4.3.8
   L-Glutamate 1-semialdehyde <-> 5-Amino-4-oxopentanoate  (cytosol)

121. Porphobilinogen synthase, EC 4.2.1.24
   2 5-Amino-4-oxopentanoate -> H+ + 2 H2O + Porphobilinogen  (cytosol)
   Genes: WP_012563007.1

122. Hydroxymethylbilane synthase, EC 4.3.1.8
   H2O + 4 Porphobilinogen -> Hydroxymethylbilane + 4 Ammonium  (cytosol)
   Genes: WP_013912897.1

123. Uroporphyrinogen-III synthase, EC 4.2.1.75
   Hydroxymethylbilane -> H2O + Uroporphyrinogen III  (cytosol)

124. Uroporphyrinogen methyltransferase, EC 2.1.1.107
   2 S-Adenosyl-L-methionine + Uroporphyrinogen III -> 2 S-Adenosyl-L-homocysteine + Dihydrosirohydrochlorin + H+  (cytosol)
   Genes: WP_012563969.1 or WP_012564517.1

125. Sirohydrochlorin dehydrogenase (NAD), EC 1.3.1.76
   Dihydrosirohydrochlorin + NAD+ -> H+ + NADH + Sirohydrochlorin  (cytosol)
   Genes: WP_012563969.1 or WP_012564517.1

126. Uroporphyrinogen decarboxylase (uroporphyrinogen III), EC 4.1.1.37
   4 H+ + Uroporphyrinogen III -> 4 CO2 + Coproporphyrinogen III  (cytosol)
   Genes: WP_012564257.1

127. Glutamyl-tRNA reductase, EC 1.2.1.70
   L-Glutamyl-tRNA(Glu) + H+ + NADPH -> L-Glutamate 1-semialdehyde + NADP+ + TRNA (Glu)  (cytosol)

128. Glutamyl-tRNA synthetase, EC 6.1.1.24
   ATP + L-Glutamate + TRNA (Glu) -> AMP + L-Glutamyl-tRNA(Glu) + Diphosphate  (cytosol)
   Genes: WP_012561918.1 or WP_012563119.1